# Methane metabolism - Acinetobacter suaedae
KEGG pathway asue00680
Organism: Acinetobacter suaedae (Prokaryotes > Bacteria > other Gammaproteobacteria > Acinetobacter)
Genes are placed on KEGG's reference pathway by orthology. The organism may not use every step.
Only part of this genome's gene assignments is listed here.
Class: Metabolism > Energy metabolism

## Serine biosynthesis, glycerate-3P => serine (module M00020, complete in this genome)
1. 3-Phospho-D-glycerate => 3-Phosphonooxypyruvate. 3-Phospho-D-glycerate + NAD+ <=> 3-Phosphonooxypyruvate + NADH + H+ (R01513, EC 1.1.1.95). Catalysed by D-3-phosphoglycerate dehydrogenase / 2-oxoglutarate reductase: serA (F2A31_01565).
2. 3-Phosphonooxypyruvate => O-Phospho-L-serine. O-Phospho-L-serine + 2-Oxoglutarate <=> 3-Phosphonooxypyruvate + L-Glutamate (R04173, EC 2.6.1.52). Catalysed by phosphoserine aminotransferase: serC (F2A31_04640).
3. O-Phospho-L-serine => L-Serine. O-Phospho-L-serine + H2O <=> L-Serine + Orthophosphate (R00582, EC 3.1.3.3). Catalysed by phosphoserine phosphatase: serB (F2A31_00370); phosphoserine / homoserine phosphotransferase: thrH (F2A31_03585).

## Further reactions
  Acetate <=> Acetyl phosphate. ATP + Acetate <=> ADP + Acetyl phosphate (R00315, EC 2.7.2.1). Catalysed by acetate kinase: F2A31_02370.
  Acetyl phosphate <=> Acetyl-CoA. Acetyl-CoA + Orthophosphate <=> CoA + Acetyl phosphate (R00230, EC 2.3.1.8). Catalysed by phosphate acetyltransferase: F2A31_02365.
  Acetate <=> Acetyl-CoA. ATP + Acetate + CoA <=> AMP + Diphosphate + Acetyl-CoA (R00235, EC 6.2.1.1). Catalysed by acetyl-CoA synthetase: acs (F2A31_00800).
  Glycerone phosphate <=> D-Fructose 1,6-bisphosphate. D-Fructose 1,6-bisphosphate <=> Glycerone phosphate + D-Glyceraldehyde 3-phosphate (R01068, EC 4.1.2.13). Catalysed by fructose-bisphosphate aldolase, class II: F2A31_07060.
  Pyruvate => Phosphoenolpyruvate. ATP + Pyruvate + H2O <=> AMP + Phosphoenolpyruvate + Orthophosphate (R00199, EC 2.7.9.2). Catalysed by pyruvate, water dikinase: ppsA (F2A31_09595).
  S-Formylglutathione => Formate. S-Formylglutathione + H2O <=> Formate + Glutathione (R00527, EC 3.1.2.12). Catalysed by S-formylglutathione hydrolase: fghA (F2A31_12345).

## Modules complete in this genome
  Serine biosynthesis, glycerate-3P => serine (M00020)
